Organism: Salmo trutta. Proteins placed by automatic annotation (unreviewed entries).

Member: 3-hydroxyacyl-[acyl-carrier-protein] dehydratase (EC 4.2.1.59); 3-oxoacyl-[acyl-carrier-protein] reductase (EC 1.1.1.100); beta-ketoacyl-[acyl-carrier-protein] synthase I (EC 2.3.1.41); [acyl-carrier-protein] S-malonyltransferase (EC 2.3.1.39); enoyl-[acyl-carrier-protein] reductase (NADPH, Re-specific) (EC 1.3.1.39); enoyl-[acyl-carrier-protein] reductase (EC 1.3.1.104); [acyl-carrier-protein] S-acetyltransferase (EC 2.3.1.38); oleoyl-[acyl-carrier-protein] hydrolase (EC 3.1.2.14). Genes: FASN (A0A673WVS3)
  a (3R)-hydroxyacyl-[ACP] = a (2E)-enoyl-[ACP] + H2O [RHEA:13097]
  (3R)-hydroxydecanoyl-[ACP] = (2E)-decenoyl-[ACP] + H2O [RHEA:41860]
  a (3R)-hydroxyacyl-[ACP] + NADP(+) = a 3-oxoacyl-[ACP] + NADPH + H(+) [RHEA:17397]
  a fatty acyl-[ACP] + malonyl-[ACP] + H(+) = a 3-oxoacyl-[ACP] + holo-[ACP] + CO2 [RHEA:22836]
  holo-[ACP] + malonyl-CoA = malonyl-[ACP] + CoA [RHEA:41792]
  dodecanoyl-[ACP] + malonyl-[ACP] + H(+) = 3-oxotetradecanoyl-[ACP] + holo-[ACP] + CO2 [RHEA:41884]
  octanoyl-[ACP] + malonyl-[ACP] + H(+) = 3-oxodecanoyl-[ACP] + holo-[ACP] + CO2 [RHEA:41852]
  hexanoyl-[ACP] + malonyl-[ACP] + H(+) = 3-oxooctanoyl-[ACP] + holo-[ACP] + CO2 [RHEA:41836]
  decanoyl-[ACP] + malonyl-[ACP] + H(+) = 3-oxododecanoyl-[ACP] + holo-[ACP] + CO2 [RHEA:41868]
  tetradecanoyl-[ACP] + malonyl-[ACP] + H(+) = 3-oxohexadecanoyl-[ACP] + holo-[ACP] + CO2 [RHEA:41900]
  butanoyl-[ACP] + malonyl-[ACP] + H(+) = 3-oxohexanoyl-[ACP] + holo-[ACP] + CO2 [RHEA:41820]
  a 2,3-saturated acyl-[ACP] + NADP(+) = a (2E)-enoyl-[ACP] + NADPH + H(+) [RHEA:22564]
  (3R)-hydroxyhexadecanoyl-[ACP] = (2E)-hexadecenoyl-[ACP] + H2O [RHEA:41908]
  (3R)-hydroxydodecanoyl-[ACP] = (2E)-dodecenoyl-[ACP] + H2O [RHEA:41876]
  (3R)-hydroxytetradecanoyl-[ACP] = (2E)-tetradecenoyl-[ACP] + H2O [RHEA:41892]
  3-oxohexadecanoyl-[ACP] + NADPH + H(+) = (3R)-hydroxyhexadecanoyl-[ACP] + NADP(+) [RHEA:41904]
  (2E)-butenoyl-[ACP] + NADPH + H(+) = butanoyl-[ACP] + NADP(+) [RHEA:41812]
  (3R)-hydroxyoctanoyl-[ACP] = (2E)-octenoyl-[ACP] + H2O [RHEA:41844]
  3-oxobutanoyl-[ACP] + NADPH + H(+) = (3R)-hydroxybutanoyl-[ACP] + NADP(+) [RHEA:41804]
  (3R)-hydroxybutanoyl-[ACP] = (2E)-butenoyl-[ACP] + H2O [RHEA:41808]
  3-oxooctanoyl-[ACP] + NADPH + H(+) = (3R)-hydroxyoctanoyl-[ACP] + NADP(+) [RHEA:41840]
  3-oxohexanoyl-[ACP] + NADPH + H(+) = (3R)-hydroxyhexanoyl-[ACP] + NADP(+) [RHEA:41824]
  hexadecanoyl-[ACP] + malonyl-[ACP] + H(+) = 3-oxooctadecanoyl-[ACP] + holo-[ACP] + CO2 [RHEA:41916]
  (3R)-hydroxyhexanoyl-[ACP] = (2E)-hexenoyl-[ACP] + H2O [RHEA:41828]
  3-oxodecanoyl-[ACP] + NADPH + H(+) = (3R)-hydroxydecanoyl-[ACP] + NADP(+) [RHEA:41856]
  acetyl-[ACP] + malonyl-[ACP] + H(+) = 3-oxobutanoyl-[ACP] + holo-[ACP] + CO2 [RHEA:41800]
  3-oxotetradecanoyl-[ACP] + NADPH + H(+) = (3R)-hydroxytetradecanoyl-[ACP] + NADP(+) [RHEA:41888]
  3-oxododecanoyl-[ACP] + NADPH + H(+) = (3R)-hydroxydodecanoyl-[ACP] + NADP(+) [RHEA:41872]
  (2E)-decenoyl-[ACP] + NADPH + H(+) = decanoyl-[ACP] + NADP(+) [RHEA:41864]
  (2E)-dodecenoyl-[ACP] + NADPH + H(+) = dodecanoyl-[ACP] + NADP(+) [RHEA:41880]
  (2E)-octenoyl-[ACP] + NADPH + H(+) = octanoyl-[ACP] + NADP(+) [RHEA:41848]
  (3R)-hydroxyoctadecanoyl-[ACP] = (2E)-octadecenoyl-[ACP] + H2O [RHEA:41924]
  (2E)-hexenoyl-[ACP] + NADPH + H(+) = hexanoyl-[ACP] + NADP(+) [RHEA:41832]
  (2E)-hexadecenoyl-[ACP] + NADPH + H(+) = hexadecanoyl-[ACP] + NADP(+) [RHEA:41912]
  holo-[ACP] + acetyl-CoA = acetyl-[ACP] + CoA [RHEA:41788]
  hexadecanoyl-[ACP] + H2O = hexadecanoate + holo-[ACP] + H(+) [RHEA:41932]
  (2E)-tetradecenoyl-[ACP] + NADPH + H(+) = tetradecanoyl-[ACP] + NADP(+) [RHEA:41896]
  (2E)-octadecenoyl-[ACP] + NADPH + H(+) = octadecanoyl-[ACP] + NADP(+) [RHEA:41928]
  3-oxooctadecanoyl-[ACP] + NADPH + H(+) = (3R)-hydroxyoctadecanoyl-[ACP] + NADP(+) [RHEA:41920]
  tetradecanoyl-[ACP] + H2O = tetradecanoate + holo-[ACP] + H(+) [RHEA:30123]
Member: 3-hydroxyacyl-[acyl-carrier-protein] dehydratase (EC 4.2.1.59); 3-oxoacyl-[acyl-carrier-protein] reductase (EC 1.1.1.100); beta-ketoacyl-[acyl-carrier-protein] synthase I (EC 2.3.1.41); [acyl-carrier-protein] S-malonyltransferase (EC 2.3.1.39); enoyl-[acyl-carrier-protein] reductase (NADPH, Re-specific) (EC 1.3.1.39); enoyl-[acyl-carrier-protein] reductase (EC 1.3.1.104); oleoyl-[acyl-carrier-protein] hydrolase (EC 3.1.2.14); [acyl-carrier-protein] S-acetyltransferase (EC 2.3.1.38). Genes: FASN (A0A673WL23)
  a (3R)-hydroxyacyl-[ACP] = a (2E)-enoyl-[ACP] + H2O [RHEA:13097]
  (3R)-hydroxydecanoyl-[ACP] = (2E)-decenoyl-[ACP] + H2O [RHEA:41860]
  a (3R)-hydroxyacyl-[ACP] + NADP(+) = a 3-oxoacyl-[ACP] + NADPH + H(+) [RHEA:17397]
  a fatty acyl-[ACP] + malonyl-[ACP] + H(+) = a 3-oxoacyl-[ACP] + holo-[ACP] + CO2 [RHEA:22836]
  holo-[ACP] + malonyl-CoA = malonyl-[ACP] + CoA [RHEA:41792]
  dodecanoyl-[ACP] + malonyl-[ACP] + H(+) = 3-oxotetradecanoyl-[ACP] + holo-[ACP] + CO2 [RHEA:41884]
  tetradecanoyl-[ACP] + malonyl-[ACP] + H(+) = 3-oxohexadecanoyl-[ACP] + holo-[ACP] + CO2 [RHEA:41900]
  decanoyl-[ACP] + malonyl-[ACP] + H(+) = 3-oxododecanoyl-[ACP] + holo-[ACP] + CO2 [RHEA:41868]
  hexanoyl-[ACP] + malonyl-[ACP] + H(+) = 3-oxooctanoyl-[ACP] + holo-[ACP] + CO2 [RHEA:41836]
  octanoyl-[ACP] + malonyl-[ACP] + H(+) = 3-oxodecanoyl-[ACP] + holo-[ACP] + CO2 [RHEA:41852]
  butanoyl-[ACP] + malonyl-[ACP] + H(+) = 3-oxohexanoyl-[ACP] + holo-[ACP] + CO2 [RHEA:41820]
  a 2,3-saturated acyl-[ACP] + NADP(+) = a (2E)-enoyl-[ACP] + NADPH + H(+) [RHEA:22564]
  (3R)-hydroxyhexadecanoyl-[ACP] = (2E)-hexadecenoyl-[ACP] + H2O [RHEA:41908]
  3-oxooctanoyl-[ACP] + NADPH + H(+) = (3R)-hydroxyoctanoyl-[ACP] + NADP(+) [RHEA:41840]
  3-oxohexadecanoyl-[ACP] + NADPH + H(+) = (3R)-hydroxyhexadecanoyl-[ACP] + NADP(+) [RHEA:41904]
  (3R)-hydroxytetradecanoyl-[ACP] = (2E)-tetradecenoyl-[ACP] + H2O [RHEA:41892]
  3-oxohexanoyl-[ACP] + NADPH + H(+) = (3R)-hydroxyhexanoyl-[ACP] + NADP(+) [RHEA:41824]
  hexadecanoyl-[ACP] + malonyl-[ACP] + H(+) = 3-oxooctadecanoyl-[ACP] + holo-[ACP] + CO2 [RHEA:41916]
  (3R)-hydroxyhexanoyl-[ACP] = (2E)-hexenoyl-[ACP] + H2O [RHEA:41828]
  3-oxodecanoyl-[ACP] + NADPH + H(+) = (3R)-hydroxydecanoyl-[ACP] + NADP(+) [RHEA:41856]
  (3R)-hydroxydodecanoyl-[ACP] = (2E)-dodecenoyl-[ACP] + H2O [RHEA:41876]
  (2E)-butenoyl-[ACP] + NADPH + H(+) = butanoyl-[ACP] + NADP(+) [RHEA:41812]
  3-oxobutanoyl-[ACP] + NADPH + H(+) = (3R)-hydroxybutanoyl-[ACP] + NADP(+) [RHEA:41804]
  (3R)-hydroxybutanoyl-[ACP] = (2E)-butenoyl-[ACP] + H2O [RHEA:41808]
  (3R)-hydroxyoctanoyl-[ACP] = (2E)-octenoyl-[ACP] + H2O [RHEA:41844]
  tetradecanoyl-[ACP] + H2O = tetradecanoate + holo-[ACP] + H(+) [RHEA:30123]
  holo-[ACP] + acetyl-CoA = acetyl-[ACP] + CoA [RHEA:41788]
  3-oxododecanoyl-[ACP] + NADPH + H(+) = (3R)-hydroxydodecanoyl-[ACP] + NADP(+) [RHEA:41872]
  acetyl-[ACP] + malonyl-[ACP] + H(+) = 3-oxobutanoyl-[ACP] + holo-[ACP] + CO2 [RHEA:41800]
  3-oxotetradecanoyl-[ACP] + NADPH + H(+) = (3R)-hydroxytetradecanoyl-[ACP] + NADP(+) [RHEA:41888]
  (2E)-hexenoyl-[ACP] + NADPH + H(+) = hexanoyl-[ACP] + NADP(+) [RHEA:41832]
  (2E)-hexadecenoyl-[ACP] + NADPH + H(+) = hexadecanoyl-[ACP] + NADP(+) [RHEA:41912]
  3-oxooctadecanoyl-[ACP] + NADPH + H(+) = (3R)-hydroxyoctadecanoyl-[ACP] + NADP(+) [RHEA:41920]
  (2E)-octenoyl-[ACP] + NADPH + H(+) = octanoyl-[ACP] + NADP(+) [RHEA:41848]
  (3R)-hydroxyoctadecanoyl-[ACP] = (2E)-octadecenoyl-[ACP] + H2O [RHEA:41924]
  (2E)-tetradecenoyl-[ACP] + NADPH + H(+) = tetradecanoyl-[ACP] + NADP(+) [RHEA:41896]
  (2E)-octadecenoyl-[ACP] + NADPH + H(+) = octadecanoyl-[ACP] + NADP(+) [RHEA:41928]
  (2E)-decenoyl-[ACP] + NADPH + H(+) = decanoyl-[ACP] + NADP(+) [RHEA:41864]
  (2E)-dodecenoyl-[ACP] + NADPH + H(+) = dodecanoyl-[ACP] + NADP(+) [RHEA:41880]
  hexadecanoyl-[ACP] + H2O = hexadecanoate + holo-[ACP] + H(+) [RHEA:41932]
Member: 3-hydroxyacyl-[acyl-carrier-protein] dehydratase (EC 4.2.1.59); 3-oxoacyl-[acyl-carrier-protein] reductase (EC 1.1.1.100); beta-ketoacyl-[acyl-carrier-protein] synthase I (EC 2.3.1.41); [acyl-carrier-protein] S-malonyltransferase (EC 2.3.1.39); enoyl-[acyl-carrier-protein] reductase (NADPH, Re-specific) (EC 1.3.1.39); enoyl-[acyl-carrier-protein] reductase (EC 1.3.1.104); [acyl-carrier-protein] S-acetyltransferase (EC 2.3.1.38); oleoyl-[acyl-carrier-protein] hydrolase (EC 3.1.2.14). Genes: FASN (A0A673WXF6)
  a (3R)-hydroxyacyl-[ACP] = a (2E)-enoyl-[ACP] + H2O [RHEA:13097]
  (3R)-hydroxydecanoyl-[ACP] = (2E)-decenoyl-[ACP] + H2O [RHEA:41860]
  a (3R)-hydroxyacyl-[ACP] + NADP(+) = a 3-oxoacyl-[ACP] + NADPH + H(+) [RHEA:17397]
  a fatty acyl-[ACP] + malonyl-[ACP] + H(+) = a 3-oxoacyl-[ACP] + holo-[ACP] + CO2 [RHEA:22836]
  holo-[ACP] + malonyl-CoA = malonyl-[ACP] + CoA [RHEA:41792]
  tetradecanoyl-[ACP] + malonyl-[ACP] + H(+) = 3-oxohexadecanoyl-[ACP] + holo-[ACP] + CO2 [RHEA:41900]
  hexanoyl-[ACP] + malonyl-[ACP] + H(+) = 3-oxooctanoyl-[ACP] + holo-[ACP] + CO2 [RHEA:41836]
  dodecanoyl-[ACP] + malonyl-[ACP] + H(+) = 3-oxotetradecanoyl-[ACP] + holo-[ACP] + CO2 [RHEA:41884]
  decanoyl-[ACP] + malonyl-[ACP] + H(+) = 3-oxododecanoyl-[ACP] + holo-[ACP] + CO2 [RHEA:41868]
  octanoyl-[ACP] + malonyl-[ACP] + H(+) = 3-oxodecanoyl-[ACP] + holo-[ACP] + CO2 [RHEA:41852]
  butanoyl-[ACP] + malonyl-[ACP] + H(+) = 3-oxohexanoyl-[ACP] + holo-[ACP] + CO2 [RHEA:41820]
  a 2,3-saturated acyl-[ACP] + NADP(+) = a (2E)-enoyl-[ACP] + NADPH + H(+) [RHEA:22564]
  (3R)-hydroxyhexadecanoyl-[ACP] = (2E)-hexadecenoyl-[ACP] + H2O [RHEA:41908]
  (3R)-hydroxybutanoyl-[ACP] = (2E)-butenoyl-[ACP] + H2O [RHEA:41808]
  (2E)-butenoyl-[ACP] + NADPH + H(+) = butanoyl-[ACP] + NADP(+) [RHEA:41812]
  3-oxohexanoyl-[ACP] + NADPH + H(+) = (3R)-hydroxyhexanoyl-[ACP] + NADP(+) [RHEA:41824]
  hexadecanoyl-[ACP] + malonyl-[ACP] + H(+) = 3-oxooctadecanoyl-[ACP] + holo-[ACP] + CO2 [RHEA:41916]
  (3R)-hydroxyhexanoyl-[ACP] = (2E)-hexenoyl-[ACP] + H2O [RHEA:41828]
  3-oxodecanoyl-[ACP] + NADPH + H(+) = (3R)-hydroxydecanoyl-[ACP] + NADP(+) [RHEA:41856]
  (3R)-hydroxytetradecanoyl-[ACP] = (2E)-tetradecenoyl-[ACP] + H2O [RHEA:41892]
  3-oxooctanoyl-[ACP] + NADPH + H(+) = (3R)-hydroxyoctanoyl-[ACP] + NADP(+) [RHEA:41840]
  3-oxohexadecanoyl-[ACP] + NADPH + H(+) = (3R)-hydroxyhexadecanoyl-[ACP] + NADP(+) [RHEA:41904]
  (3R)-hydroxydodecanoyl-[ACP] = (2E)-dodecenoyl-[ACP] + H2O [RHEA:41876]
  3-oxobutanoyl-[ACP] + NADPH + H(+) = (3R)-hydroxybutanoyl-[ACP] + NADP(+) [RHEA:41804]
  (3R)-hydroxyoctanoyl-[ACP] = (2E)-octenoyl-[ACP] + H2O [RHEA:41844]
  holo-[ACP] + acetyl-CoA = acetyl-[ACP] + CoA [RHEA:41788]
  (2E)-hexenoyl-[ACP] + NADPH + H(+) = hexanoyl-[ACP] + NADP(+) [RHEA:41832]
  (2E)-hexadecenoyl-[ACP] + NADPH + H(+) = hexadecanoyl-[ACP] + NADP(+) [RHEA:41912]
  (2E)-octenoyl-[ACP] + NADPH + H(+) = octanoyl-[ACP] + NADP(+) [RHEA:41848]
  (3R)-hydroxyoctadecanoyl-[ACP] = (2E)-octadecenoyl-[ACP] + H2O [RHEA:41924]
  3-oxododecanoyl-[ACP] + NADPH + H(+) = (3R)-hydroxydodecanoyl-[ACP] + NADP(+) [RHEA:41872]
  hexadecanoyl-[ACP] + H2O = hexadecanoate + holo-[ACP] + H(+) [RHEA:41932]
  3-oxooctadecanoyl-[ACP] + NADPH + H(+) = (3R)-hydroxyoctadecanoyl-[ACP] + NADP(+) [RHEA:41920]
  (2E)-decenoyl-[ACP] + NADPH + H(+) = decanoyl-[ACP] + NADP(+) [RHEA:41864]
  (2E)-dodecenoyl-[ACP] + NADPH + H(+) = dodecanoyl-[ACP] + NADP(+) [RHEA:41880]
  acetyl-[ACP] + malonyl-[ACP] + H(+) = 3-oxobutanoyl-[ACP] + holo-[ACP] + CO2 [RHEA:41800]
  3-oxotetradecanoyl-[ACP] + NADPH + H(+) = (3R)-hydroxytetradecanoyl-[ACP] + NADP(+) [RHEA:41888]
  (2E)-octadecenoyl-[ACP] + NADPH + H(+) = octadecanoyl-[ACP] + NADP(+) [RHEA:41928]
  tetradecanoyl-[ACP] + H2O = tetradecanoate + holo-[ACP] + H(+) [RHEA:30123]
  (2E)-tetradecenoyl-[ACP] + NADPH + H(+) = tetradecanoyl-[ACP] + NADP(+) [RHEA:41896]
Member: 3-hydroxyacyl-[acyl-carrier-protein] dehydratase (EC 4.2.1.59); 3-oxoacyl-[acyl-carrier-protein] reductase (EC 1.1.1.100); beta-ketoacyl-[acyl-carrier-protein] synthase I (EC 2.3.1.41); [acyl-carrier-protein] S-malonyltransferase (EC 2.3.1.39); enoyl-[acyl-carrier-protein] reductase (NADPH, Re-specific) (EC 1.3.1.39); enoyl-[acyl-carrier-protein] reductase (EC 1.3.1.104); oleoyl-[acyl-carrier-protein] hydrolase (EC 3.1.2.14); [acyl-carrier-protein] S-acetyltransferase (EC 2.3.1.38). Genes: FASN (A0A673WVJ9)
  a (3R)-hydroxyacyl-[ACP] = a (2E)-enoyl-[ACP] + H2O [RHEA:13097]
  (3R)-hydroxydecanoyl-[ACP] = (2E)-decenoyl-[ACP] + H2O [RHEA:41860]
  a (3R)-hydroxyacyl-[ACP] + NADP(+) = a 3-oxoacyl-[ACP] + NADPH + H(+) [RHEA:17397]
  a fatty acyl-[ACP] + malonyl-[ACP] + H(+) = a 3-oxoacyl-[ACP] + holo-[ACP] + CO2 [RHEA:22836]
  holo-[ACP] + malonyl-CoA = malonyl-[ACP] + CoA [RHEA:41792]
  tetradecanoyl-[ACP] + malonyl-[ACP] + H(+) = 3-oxohexadecanoyl-[ACP] + holo-[ACP] + CO2 [RHEA:41900]
  decanoyl-[ACP] + malonyl-[ACP] + H(+) = 3-oxododecanoyl-[ACP] + holo-[ACP] + CO2 [RHEA:41868]
  hexanoyl-[ACP] + malonyl-[ACP] + H(+) = 3-oxooctanoyl-[ACP] + holo-[ACP] + CO2 [RHEA:41836]
  octanoyl-[ACP] + malonyl-[ACP] + H(+) = 3-oxodecanoyl-[ACP] + holo-[ACP] + CO2 [RHEA:41852]
  dodecanoyl-[ACP] + malonyl-[ACP] + H(+) = 3-oxotetradecanoyl-[ACP] + holo-[ACP] + CO2 [RHEA:41884]
  butanoyl-[ACP] + malonyl-[ACP] + H(+) = 3-oxohexanoyl-[ACP] + holo-[ACP] + CO2 [RHEA:41820]
  a 2,3-saturated acyl-[ACP] + NADP(+) = a (2E)-enoyl-[ACP] + NADPH + H(+) [RHEA:22564]
  (3R)-hydroxyhexadecanoyl-[ACP] = (2E)-hexadecenoyl-[ACP] + H2O [RHEA:41908]
  (3R)-hydroxybutanoyl-[ACP] = (2E)-butenoyl-[ACP] + H2O [RHEA:41808]
  (3R)-hydroxyhexanoyl-[ACP] = (2E)-hexenoyl-[ACP] + H2O [RHEA:41828]
  3-oxodecanoyl-[ACP] + NADPH + H(+) = (3R)-hydroxydecanoyl-[ACP] + NADP(+) [RHEA:41856]
  3-oxooctanoyl-[ACP] + NADPH + H(+) = (3R)-hydroxyoctanoyl-[ACP] + NADP(+) [RHEA:41840]
  (3R)-hydroxytetradecanoyl-[ACP] = (2E)-tetradecenoyl-[ACP] + H2O [RHEA:41892]
  (2E)-butenoyl-[ACP] + NADPH + H(+) = butanoyl-[ACP] + NADP(+) [RHEA:41812]
  3-oxobutanoyl-[ACP] + NADPH + H(+) = (3R)-hydroxybutanoyl-[ACP] + NADP(+) [RHEA:41804]
  (3R)-hydroxydodecanoyl-[ACP] = (2E)-dodecenoyl-[ACP] + H2O [RHEA:41876]
  3-oxohexanoyl-[ACP] + NADPH + H(+) = (3R)-hydroxyhexanoyl-[ACP] + NADP(+) [RHEA:41824]
  hexadecanoyl-[ACP] + malonyl-[ACP] + H(+) = 3-oxooctadecanoyl-[ACP] + holo-[ACP] + CO2 [RHEA:41916]
  (3R)-hydroxyoctanoyl-[ACP] = (2E)-octenoyl-[ACP] + H2O [RHEA:41844]
  3-oxohexadecanoyl-[ACP] + NADPH + H(+) = (3R)-hydroxyhexadecanoyl-[ACP] + NADP(+) [RHEA:41904]
  3-oxooctadecanoyl-[ACP] + NADPH + H(+) = (3R)-hydroxyoctadecanoyl-[ACP] + NADP(+) [RHEA:41920]
  (2E)-octenoyl-[ACP] + NADPH + H(+) = octanoyl-[ACP] + NADP(+) [RHEA:41848]
  (3R)-hydroxyoctadecanoyl-[ACP] = (2E)-octadecenoyl-[ACP] + H2O [RHEA:41924]
  hexadecanoyl-[ACP] + H2O = hexadecanoate + holo-[ACP] + H(+) [RHEA:41932]
  (2E)-hexenoyl-[ACP] + NADPH + H(+) = hexanoyl-[ACP] + NADP(+) [RHEA:41832]
  (2E)-hexadecenoyl-[ACP] + NADPH + H(+) = hexadecanoyl-[ACP] + NADP(+) [RHEA:41912]
  (2E)-octadecenoyl-[ACP] + NADPH + H(+) = octadecanoyl-[ACP] + NADP(+) [RHEA:41928]
  holo-[ACP] + acetyl-CoA = acetyl-[ACP] + CoA [RHEA:41788]
  tetradecanoyl-[ACP] + H2O = tetradecanoate + holo-[ACP] + H(+) [RHEA:30123]
  3-oxododecanoyl-[ACP] + NADPH + H(+) = (3R)-hydroxydodecanoyl-[ACP] + NADP(+) [RHEA:41872]
  acetyl-[ACP] + malonyl-[ACP] + H(+) = 3-oxobutanoyl-[ACP] + holo-[ACP] + CO2 [RHEA:41800]
  3-oxotetradecanoyl-[ACP] + NADPH + H(+) = (3R)-hydroxytetradecanoyl-[ACP] + NADP(+) [RHEA:41888]
  (2E)-tetradecenoyl-[ACP] + NADPH + H(+) = tetradecanoyl-[ACP] + NADP(+) [RHEA:41896]
  (2E)-decenoyl-[ACP] + NADPH + H(+) = decanoyl-[ACP] + NADP(+) [RHEA:41864]
  (2E)-dodecenoyl-[ACP] + NADPH + H(+) = dodecanoyl-[ACP] + NADP(+) [RHEA:41880]
Member: very-long-chain 3-oxoacyl-CoA synthase (EC 2.3.1.199). Genes: ELOVL4 (A0A673W149), ELOVL7 (A0A673X3G8), ELOVL1 (A0A673XFW6)
  a very-long-chain acyl-CoA + malonyl-CoA + H(+) = a very-long-chain 3-oxoacyl-CoA + CO2 + CoA [RHEA:32727]
Member: very-long-chain 3-oxoacyl-CoA synthase (EC 2.3.1.199). Genes: ELOVL6 (A0A674ALM4)
  a very-long-chain acyl-CoA + malonyl-CoA + H(+) = a very-long-chain 3-oxoacyl-CoA + CO2 + CoA [RHEA:32727]
  hexadecanoyl-CoA + malonyl-CoA + H(+) = 3-oxooctadecanoyl-CoA + CO2 + CoA [RHEA:35315]
  (9Z,12Z)-octadecadienoyl-CoA + malonyl-CoA + H(+) = (11Z,14Z)-3-oxoicosa-11,14-dienoyl-CoA + CO2 + CoA [RHEA:36503]
  (9Z)-octadecenoyl-CoA + malonyl-CoA + H(+) = 3-oxo-(11Z)-eicosenoyl-CoA + CO2 + CoA [RHEA:36511]
  (9Z,12Z,15Z)-octadecatrienoyl-CoA + malonyl-CoA + H(+) = (11Z,14Z,17Z)-3-oxoeicosatrienoyl-CoA + CO2 + CoA [RHEA:36523]
  (9Z)-hexadecenoyl-CoA + malonyl-CoA + H(+) = 3-oxo-(11Z)-octadecenoyl-CoA + CO2 + CoA [RHEA:39675]
  tetradecanoyl-CoA + malonyl-CoA + H(+) = 3-oxohexadecanoyl-CoA + CO2 + CoA [RHEA:39167]
  dodecanoyl-CoA + malonyl-CoA + H(+) = 3-oxotetradecanoyl-CoA + CO2 + CoA [RHEA:60140]
Member: very-long-chain 3-oxoacyl-CoA synthase (EC 2.3.1.199). Genes: ELOVL6 (A0A674C1Z5)
  a very-long-chain acyl-CoA + malonyl-CoA + H(+) = a very-long-chain 3-oxoacyl-CoA + CO2 + CoA [RHEA:32727]
  hexadecanoyl-CoA + malonyl-CoA + H(+) = 3-oxooctadecanoyl-CoA + CO2 + CoA [RHEA:35315]
  (9Z)-octadecenoyl-CoA + malonyl-CoA + H(+) = 3-oxo-(11Z)-eicosenoyl-CoA + CO2 + CoA [RHEA:36511]
  (9Z,12Z)-octadecadienoyl-CoA + malonyl-CoA + H(+) = (11Z,14Z)-3-oxoicosa-11,14-dienoyl-CoA + CO2 + CoA [RHEA:36503]
  (9Z,12Z,15Z)-octadecatrienoyl-CoA + malonyl-CoA + H(+) = (11Z,14Z,17Z)-3-oxoeicosatrienoyl-CoA + CO2 + CoA [RHEA:36523]
  (9Z)-hexadecenoyl-CoA + malonyl-CoA + H(+) = 3-oxo-(11Z)-octadecenoyl-CoA + CO2 + CoA [RHEA:39675]
  tetradecanoyl-CoA + malonyl-CoA + H(+) = 3-oxohexadecanoyl-CoA + CO2 + CoA [RHEA:39167]
  dodecanoyl-CoA + malonyl-CoA + H(+) = 3-oxotetradecanoyl-CoA + CO2 + CoA [RHEA:60140]
Member: very-long-chain 3-oxoacyl-CoA synthase (EC 2.3.1.199). Genes: ELOVL6 (A0A674ALN6)
  a very-long-chain acyl-CoA + malonyl-CoA + H(+) = a very-long-chain 3-oxoacyl-CoA + CO2 + CoA [RHEA:32727]
  hexadecanoyl-CoA + malonyl-CoA + H(+) = 3-oxooctadecanoyl-CoA + CO2 + CoA [RHEA:35315]
  (9Z,12Z,15Z)-octadecatrienoyl-CoA + malonyl-CoA + H(+) = (11Z,14Z,17Z)-3-oxoeicosatrienoyl-CoA + CO2 + CoA [RHEA:36523]
  (9Z,12Z)-octadecadienoyl-CoA + malonyl-CoA + H(+) = (11Z,14Z)-3-oxoicosa-11,14-dienoyl-CoA + CO2 + CoA [RHEA:36503]
  (9Z)-octadecenoyl-CoA + malonyl-CoA + H(+) = 3-oxo-(11Z)-eicosenoyl-CoA + CO2 + CoA [RHEA:36511]
  (9Z)-hexadecenoyl-CoA + malonyl-CoA + H(+) = 3-oxo-(11Z)-octadecenoyl-CoA + CO2 + CoA [RHEA:39675]
  dodecanoyl-CoA + malonyl-CoA + H(+) = 3-oxotetradecanoyl-CoA + CO2 + CoA [RHEA:60140]
  tetradecanoyl-CoA + malonyl-CoA + H(+) = 3-oxohexadecanoyl-CoA + CO2 + CoA [RHEA:39167]
Member: very-long-chain 3-oxoacyl-CoA synthase (EC 2.3.1.199). Genes: ELOVL6 (A0A673VR32), LOC115201013 (A0A673XVJ5)
  a very-long-chain acyl-CoA + malonyl-CoA + H(+) = a very-long-chain 3-oxoacyl-CoA + CO2 + CoA [RHEA:32727]
  hexadecanoyl-CoA + malonyl-CoA + H(+) = 3-oxooctadecanoyl-CoA + CO2 + CoA [RHEA:35315]
  dodecanoyl-CoA + malonyl-CoA + H(+) = 3-oxotetradecanoyl-CoA + CO2 + CoA [RHEA:60140]
  tetradecanoyl-CoA + malonyl-CoA + H(+) = 3-oxohexadecanoyl-CoA + CO2 + CoA [RHEA:39167]
Member: [acyl-carrier-protein] S-malonyltransferase (EC 2.3.1.39). Genes: LOC115195658 (A0A673WW40), pks1 (A0A673WWB7), LOC115195655 (A0A673X6Z0), MCAT (A0A673Z3I1), LOC115149296 (A0A674BFN1), ENSSTUG00000030668.1 (A0A674BFN3)
  holo-[ACP] + malonyl-CoA = malonyl-[ACP] + CoA [RHEA:41792]
Member: very-long-chain (3R)-3-hydroxyacyl-CoA dehydratase (EC 4.2.1.134). Genes: HACD3 (A0A673VWJ5), HACD1 (A0A673VZ80), HACD4 (A0A673VZS8), HACD2 (A0A674CE20)
  a very-long-chain (3R)-3-hydroxyacyl-CoA = a very-long-chain (2E)-enoyl-CoA + H2O [RHEA:45812]
  (3R)-hydroxyhexadecanoyl-CoA = (2E)-hexadecenoyl-CoA + H2O [RHEA:39159]

Pathway: fatty acid biosynthesis (lipid metabolism) in Salmo trutta. (part 2 of 2)
